One subsystem of EMBL GEMs Arthrobacter alpinus ERGS4 06, a genome-scale metabolic model of Arthrobacter alpinus ERGS4 06: 19 reactions and 28 genes.
The model file names no subsystems; reactions are grouped by the subsystem or pathway that their identifiers have in BiGG, VMH, KEGG or MetaCyc, so a group may be only a fragment of its pathway.

reaction | equation | compartment | EC | gene rule | PMID
Alcohol dehydrogenase (ethanol, NADP) | Ethanol + NADP+ <=> Acetaldehyde + H+ + NADPH | cytosol | 1.1.1.1, 1.1.1.184, 1.1.1.2 | WP_062286238.1 or WP_062289556.1 or WP_062292416.1 | -
Fructose-bisphosphate aldolase | D-Fructose 1,6-bisphosphate <=> Dihydroxyacetone phosphate + Glyceraldehyde 3-phosphate | cytosol | 4.1.2.13 | WP_062286388.1 or WP_062290921.1 | -
Triose-phosphate isomerase | Dihydroxyacetone phosphate <=> Glyceraldehyde 3-phosphate | cytosol | 5.3.1.1 | WP_062288689.1 or WP_062293992.1 | -
Glyceraldehyde-3-phosphate dehydrogenase | Glyceraldehyde 3-phosphate + NAD+ + Phosphate <=> 3-Phospho-D-glyceroyl phosphate + H+ + NADH | cytosol | 1.2.1.59 | WP_062293476.1 or WP_082634513.1 | -
Phosphoglycerate kinase | 3-Phospho-D-glycerate + ATP <=> 3-Phospho-D-glyceroyl phosphate + ADP | cytosol | 2.7.2.3 | WP_062288686.1 | -
Fructose-bisphosphatase | D-Fructose 1,6-bisphosphate + H2O => D-Fructose 6-phosphate + Phosphate | cytosol | 3.1.3.11 | WP_062287047.1 or WP_062291471.1 | -
Glucose 6 phosphate isomerase | Beta D glucose 6 phosphate <=> D-Fructose 6-phosphate | cytosol | 5.3.1.9 | WP_062288701.1 | -
Glucose-6-phosphate isomerase | D-Glucose 6-phosphate <=> D-Fructose 6-phosphate | cytosol | 5.3.1.9 | WP_062288701.1 | -
Glycine-cleavage complex | NAD+ + Dihydrolipolprotein => H+ + NADH + Lipoylprotein | cytosol | 1.8.1.4 | WP_062293897.1 and WP_082633980.1 | -
Hexokinase (D-glucose:ATP) | ATP + D-Glucose => ADP + D-Glucose 6-phosphate + H+ | cytosol | 2.7.1.2 | WP_062285475.1 or WP_062289516.1 or WP_062291632.1 | -
L-lactate dehydrogenase | L-Lactate + NAD+ <=> H+ + NADH + Pyruvate | cytosol | 1.1.1.27 | WP_062285896.1 | -
Phosphoenolpyruvate synthase | ATP + H2O + Pyruvate => AMP + 2 H+ + Phosphoenolpyruvate + Phosphate | cytosol | 2.7.9.2 | WP_062289871.1 | -
Pyruvate kinase | ADP + H+ + Phosphoenolpyruvate => ATP + Pyruvate | cytosol | 2.7.1.40 | WP_062289948.1 | -
Phosphoglycerate mutase | D-Glycerate 2-phosphate <=> 3-Phospho-D-glycerate | cytosol | 5.4.2.12 | WP_062285398.1 or WP_062285603.1 or WP_062293371.1 | -
1,4-alpha-glucan branching enzyme (glycogen -> bglycogen) | Glycogen => Branching glycogen | cytosol | 2.4.1.18 | WP_062285362.1 | -
Glycogen debranching enzyme (bglycogen -> glycogen) | Branching glycogen => Glycogen | cytosol | 2.4.1.18 | - | -
Glycogen phosphorylase | Glycogen + Phosphate => D-Glucose 1-phosphate | cytosol | - | WP_062285362.1 or WP_062285365.1 | -
Glucose-1-phosphate adenylyltransferase | ATP + D-Glucose 1-phosphate + H+ => ADPglucose + Diphosphate | cytosol | 2.7.7.27 | WP_062286707.1 or WP_082634245.1 | -
Glycogen synthase (ADPGlc) | ADPglucose => ADP + Glycogen + H+ | cytosol | 2.4.1.21 | - | -

Subsystem: Glycolysis / Gluconeogenesis